(S)-allantoin degradation in Streptomyces botrytidirepellens

Class: Nitrogen metabolism. Proteins placed by automatic annotation (unreviewed entries).

Sub-pathway: (S)-ureidoglycolate from allantoate (aminidohydrolase route)
Step 1 of 1: allantoicase (EC 3.5.3.4). Genes: alc (EEJ42_46435, A0A3M8SLD5), alc (EEJ42_27885, A0A3M8VKN3)
  allantoate + H2O = (S)-ureidoglycolate + urea [RHEA:11016]
